Organism: Danio rerio

Inferred computationally, by protein orthology, from the curated human pathway; names of forms and residue numbers follow that pathway's proteins.

Steps, following the curated links (steps without a link are placed after those that make their inputs):

Step 1: RHOA GEFs activate RHOA
Inputs: RHOA:GDP [plasma membrane] + GTP [cytosol]
Outputs: GDP [cytosol] + RHOA:GTP [plasma membrane]
Catalyst: RHOA GEFs [cytosol], guanyl-nucleotide exchange factor activity
Where:
  RHOA:GDP = complex of GDP, RHOA (rhoac)
  RHOA:GTP = complex of GTP, RHOA (rhoac)
  RHOA GEFs = any of arhgef11, arhgef12a, ARHGEF15, arhgef19, arhgef2b homologue E7F4U1, si:ch73-15b2.5, ECT2, MCF2, NGEF, plekhg5a homologue F1R1Q2, rasgrf2 (rasgrf2b), TRIO, arhgef18a, BCR, def6 (def6a), kalrnb, PREX1, PREX2, TIAM1
References, PMID: 27986909, 19605563, 22004470, 17702745, 11584276, 11704860, 7721814, 28196833, 15850391, 9822605, 12351724, 11912491, 10579713, 7479768, 8810315, 17214551, 16896804, 22673745, 12432077, 10526156, 27424208, 17562871, 11884391, 12221096, 10523665, 17145773, 10523675, 14512443, 25862245, 18802007, 10464238, 19635168, 11373293, 15485661, 11606631, 18838382, 21454492, 16112081, 12071859, 15023524, 25795300, 23255595, 15107133, 7753201, 15601624, 21989057, 27145964, 11085924, 23288169, 8643598, 9670022, 9659915, 8994827, 15897194, 19713215, 22911862, 26887924, 11058585, 9438849, 31871319, 16467373, 23572525, 19934221, 11680691, 17942708, 18045877, 20679435, 10559246, 32203420, 17599059, 15133129
Leads to: step 4, step 6, step 2

Step 2: RHOA GAPs stimulate RHOA GTPase activity
Inputs: RHOA:GTP [plasma membrane] + H2O [cytosol]
Outputs: RHOA:GDP [plasma membrane] + Pi [cytosol]
Catalyst: RHOA GAPs [cytosol], GTPase activator activity
Where:
  RHOA GAPs = any of arhgap5, arhgap10, ARHGAP11A, arhgap19, ARHGAP20, arhgap21b, arhgap23b, arhgap28, arhgap29 (arhgap29b), MYO9A (myo9aa), E7FFP7, tagapa, LOC100005008, ARAP2, ARAP3, arhgap1, arhgap4b, arhgap22b homologue E7F065, ARHGAP24, arhgap31, arhgap32a(1-2087), arhgap35a, arhgap42a, BCR, PIK3R1, PIK3R2, racgap1, srgap1b, STARD8, stard13b
References, PMID: 28584191, 16776779, 12531887, 21148482, 16184169, 24933155, 9305890, 24335996, 22096251, 9490638, 7479768, 7673236, 24352656, 12093360, 23200924, 17804252, 11804589, 8537347, 22298643, 17077126, 26529257, 17765681, 26371245, 11431473, 11804590, 12857875, 27216196, 21565175, 17932950, 19673492, 12195014, 23870313, 22305756, 11672528, 16519628, 28112683, 9548756, 10232922, 25211221, 8021274, 16777452, 8649427, 11396949, 24086303, 10699171, 17976533, 15302923, 16217026, 15064355, 24259668, 16777849, 21865595, 27481945, 16862148, 16914516, 12650940, 12877655, 15611138, 16116428, 19494238, 31871319, 25704760, 11207612, 15342493, 32203420, 9497316, 11432776

Step 3: GDIs block activation of RHOA
Inputs: ARHGDIA,ARHGDIB [cytosol] + RHOA:GDP [plasma membrane]
Outputs: RHOA GDIs:RHOA:GDP [cytosol]
Where:
  ARHGDIA,ARHGDIB = any of arhgdia, arhgdig(2-201)
  RHOA GDIs:RHOA:GDP = complex of ARHGDIA,ARHGDIB, RHOA:GDP
References, PMID: 23434736, 20628200, 20400958, 9113980, 21936715, 8939998

Step 4: RHOA:GTP translocates to the ER membrane
Inputs: RHOA:GTP [plasma membrane]
Outputs: RHOA:GTP [endoplasmic reticulum membrane]
References, PMID: 8807639
Leads to: step 5

Step 5: RHOA binds effectors at the ER membrane
Inputs: RHOA endoplasmic reticulum effectors + RHOA:GTP
Outputs: RHOA:GTP:RHOA endoplasmic reticulum effectors
Takes place in: endoplasmic reticulum membrane
Where:
  RHOA endoplasmic reticulum effectors = any of KTN1, atp6ap1a, BCAP31, vma22, DDRGK1, EMC3, LBR, Maco1a, PGRMC2, stx5a, TEX2, VAPB, PalmC-YKT6
  KTN1 (as a complex) = complex of 2 KTN1
  PalmC-YKT6: with S-palmitoyl-L-cysteine at 194
  RHOA:GTP:RHOA endoplasmic reticulum effectors = complex of RHOA endoplasmic reticulum effectors, RHOA:GTP
References, PMID: 31871319, 8769096, 11689693, 9535835

Step 6: RHOA binds effectors at the plasma membrane
Inputs: RHOA:GTP [plasma membrane] + RHOA plasma membrane effectors [cytosol]
Outputs: RHOA:GTP:cytosolic RHOA effectors [plasma membrane]
Where:
  RHOA plasma membrane effectors = any of ANLN, daam1b, IQGAP1 dimer, PKN1 (pkn1b), PKN2 (pkn2b), Homologues of PKN3, pld1a, RHPN2, ROCK2 (rock2a), rtknb, SLK (slka), STK10, AAAS(2-546), abcd3a, ACBD5 (acbd5a), actc2, arhgap1, C1QBP, CAV1, cavin1b, FAF2, flot1a, flot2b, FMNL3, hmox2b, IQGAP3 dimer, jupa, E7FFP7, pcdh7b, SCFD1, snap23.1, sowahca, STOM, tfr1a, VAMP3, VANGL1
  IQGAP1 dimer = complex of 2 IQGAP1
  Homologues of PKN3 = any of PKN3 (pkn2a), PKN3 (pkn2b), PKN3
  FMNL3 (as a complex) = complex of 2 FMNL3
  IQGAP3 dimer = complex of 2 IQGAP3
  RHOA:GTP:cytosolic RHOA effectors = complex of RHOA:GTP, RHOA plasma membrane effectors
References, PMID: 9829970, 10619026, 20030946, 18218625, 9792683, 29146911, 9111050, 20660154, 10037681, 9013646, 8543060, 20101212, 24128008, 20591975, 21351730, 8617235, 18158243, 8756646, 16630611, 8571126, 12221077, 10490598, 31871319, 9418861, 10873388, 8662891, 18829452, 21699497, 15866170, 8816443, 31105010, 22992742, 9535835

Participating genes (99): A0A8M2B2N3, A0A8M3BE83, E7F065, E7F4E5, E7F4U1, E7F7Y0, E7FBR4, E7FFP7, F1Q4X6, F1R1Q2, LOC100005008, aaas, abcd3a, acbd5a, actc2, anln, arap3, arhgap1, arhgap10, arhgap11a, arhgap19, arhgap20, arhgap21b, arhgap23b, arhgap24, arhgap28, arhgap29b, arhgap31, arhgap32a, arhgap35a, arhgap42a, arhgap4b, arhgap5, arhgdia, arhgdig, arhgef11, arhgef12a, arhgef18a, arhgef19, atp6ap1a, bcap31, bcr, c1qbp, cav1, cavin1b, daam1b, ddrgk1, def6a, emc3, faf2, flot1a, flot2b, fmnl3, hmox2b, iqgap1, iqgap3, jupa, kalrnb, ktn1, lbr, maco1a, myo9aa, ngef, pcdh7b, pgrmc2, pik3r1, pik3r2, pkn1b, pkn2a, pkn2b, pkn3, pld1a, prex1, prex2, racgap1, rasgrf2b, rhoac, rhpn2, rock2a, rtknb, scfd1, si:ch73-15b2.5, slka, snap23.1, sowahca, srgap1b, stard13b, stard8, stk10, stom, stx5a, tagapa, tfr1a, trio, vamp3, vangl1, vapb, vma22, ykt6

These steps make up the pathway: RHOA GTPase cycle
Reactome R-DRE-8980692

Part of: RHO GTPase cycle

References, PMID: 22931484, 25374504, 31319592, 24202176, 27693615, 29718184, 26838319, 32203420, 26556565, 27785353, 24467208, 28553321